One subsystem of Bipolaris sorokiniana CarveFungi after stoichiometry correction (JorgeAEP/JorgeEspejel_MasterThesis), a genome-scale metabolic model of Bipolaris sorokiniana: 13 reactions and 11 genes.
The model file names no subsystems; reactions are grouped by the subsystem or pathway that their identifiers have in BiGG, VMH, KEGG or MetaCyc, so a group may be only a fragment of its pathway.

reaction | equation | compartment | EC | gene rule | PMID
L-tryptophan:oxygen 2.3-oxidoreductase (decyclizing) (1.13.11.11|1.13.11.52) | dioxygen + L-tryptophan zwitterion -> N-formyl-L-kynurenine zwitterion | cytosol | 1.13.11.11, 1.13.11.52 | XP_007705480.1 | -
N-Formyl-L-kynurenine amidohydrolase (3.5.1.9) | N-formyl-L-kynurenine zwitterion + H2O -> L-kynurenine + formate + H+ | cytosol | 3.5.1.9 | XP_007705936.1 | -
L-Kynurenine.NADPH:oxygen oxidoreductase (3-hydroxylating) (1.14.13.9)_1_1_1_1_1_0_0_0_0_0_0_0_0_0_0_0_0_0_0_0_0_0_0_0_0 | L-kynurenine + H+ + NADPH(4-) + dioxygen -> H2O + 3-hydroxy-L-kynurenine + NADP(3-) | cytosol | 1.14.13.9 | XP_007698677.1 | -
3-Hydroxy-L-kynurenine:2-oxoglutarate aminotransferase (2.6.1.7) | 2-oxoglutarate + 3-hydroxy-L-kynurenine <-> 4-(2-amino-3-hydroxyphenyl)-2,4-dioxobutanoate + L-glutamate | cytosol | 2.6.1.7 | XP_007700006.1 | -
3-Hydroxy-L-kynurenine hydrolase (3.7.1.3)_1_1_1_1_1_0_0_0_0_0_0_0_0_0_0_0_0_0_0_0_0_0_0_0_0 | H2O + 3-hydroxy-L-kynurenine -> 3-hydroxyanthranilate + L-alanine zwitterion + H+ | cytosol | 3.7.1.3 | XP_007698207.1 or XP_007703368.1 | -
3-Hydroxyanthranilate:oxygen 3.4-oxidoreductase (decyclizing) (1.13.11.6)_1_1_1_1_1_0_0_0_0_0_0_0_0_0_0_0_0_0_0_0_0_0_0_0_0 | 3-hydroxyanthranilate + dioxygen -> aminocarboxymuconate semialdehyde + H+ | cytosol | 1.13.11.6 | XP_007696727.1 | -
2-Amino-3-carboxymuconate semialdehyde carboxy-lyase (4.1.1.45)_1_1_1_1_1_0_0_0_0_0_0_0_0_0_0_0_0_0_0_0_0_0_0_0_0 | aminocarboxymuconate semialdehyde + H+ -> 2-aminomuconate semialdehyde + CO2 | cytosol | 4.1.1.45 | XP_007705201.1 | -
aminocarboxymuconate semialdehyde  conversion_1_1_1_1_1_0_0_0_0_0_0_0_0_0_0_0_0_0_0_0_0_0_0_0_0 | aminocarboxymuconate semialdehyde -> H2O + quinolinate(2-) | cytosol | - | - | -
L-Kynurenine:2-oxoglutarate aminotransferase (2.6.1.7) | L-kynurenine + 2-oxoglutarate -> 4-(2-aminophenyl)-2,4-dioxobutanoate + L-glutamate | cytosol | 2.6.1.7 | XP_007700006.1 | -
L-Kynurenine hydrolase (3.7.1.3) | L-kynurenine + H2O -> L-alanine zwitterion + anthranilate + H+ | cytosol | 3.7.1.3 | XP_007698207.1 or XP_007703368.1 | -
L-Tryptophan:2-oxoglutarate aminotransferase (2.6.1.27) | 2-oxoglutarate + L-tryptophan zwitterion -> L-glutamate + 3-(indol-3-yl)pyruvate | cytosol | 2.6.1.27 | XP_007696993.1 | -
Indole-3-acetaldehyde:NAD+ oxidoreductase (1.2.1.3) | indol-3-ylacetaldehyde + H2O + NAD(1-) -> indole-3-acetate + 2 H+ + NADH(2-) | cytosol | 1.2.1.3 | XP_007705119.1 | -
Indole-3-acetamide amidohydrolase (3.5.1.4) | Indole-3-acetamide + H2O -> indole-3-acetate + ammonium | cytosol | 3.5.1.4 | XP_007700650.1 | -

Genes: XP_007705480.1, XP_007696727.1, XP_007698677.1, XP_007696993.1, XP_007700006.1, XP_007705936.1, XP_007698207.1, XP_007703368.1, XP_007705201.1, XP_007705119.1, XP_007700650.1

Subsystem: Tryptophan metabolism